EMBL GEMs Chitinophaga arvensicola DSM 3695: Mannan Metabolism
Organism: Chitinophaga arvensicola DSM 3695
3 reactions and 1 gene.
The model file names no subsystems; reactions are grouped by the subsystem or pathway that their identifiers have in BiGG, VMH, KEGG or MetaCyc, so a group may be only a fragment of its pathway.

1. Mannase
   H2O + Mannotetraose → D-Mannose + Mannotriose (beta-1,4)  (cytosol)
   Genes: WP_089892804.1

2. Mannase
   H2O + Mannotriose (beta-1,4) → D-Mannose + Mannobiose (beta-1,4)  (cytosol)
   Genes: WP_089892804.1

3. Mannase
   H2O + Mannobiose (beta-1,4) → 2 D-Mannose  (cytosol)
   Genes: WP_089892804.1